Organism: Fictibacillus arsenicus. Proteins placed by automatic annotation (unreviewed entries).

Sub-pathway: D-glyceraldehyde 3-phosphate and beta-D-fructose 6-phosphate from D-ribose 5-phosphate and D-xylulose 5-phosphate (non-oxidative stage)
Step 2 of 3: transaldolase (EC 2.2.1.2). Genes: tal (ABE41_019330, A0A1B1Z9V9)
  D-sedoheptulose 7-phosphate + D-glyceraldehyde 3-phosphate = D-erythrose 4-phosphate + beta-D-fructose 6-phosphate [RHEA:17053]

Sub-pathway: D-ribulose 5-phosphate from D-glucose 6-phosphate (oxidative stage)
Step 1 of 3: glucose-6-phosphate dehydrogenase (NADP(+)) (EC 1.1.1.49); glucose-6-phosphate dehydrogenase [NAD(P)(+)] (EC 1.1.1.363). Genes: zwf (ABE41_010635, A0A1B1Z4P9)
  D-glucose 6-phosphate + NADP(+) = 6-phospho-D-glucono-1,5-lactone + NADPH + H(+) [RHEA:15841]

Pathway: pentose phosphate pathway (carbohydrate degradation) in Fictibacillus arsenicus.
